One subsystem of Path2Models BMID000000141823, a genome-scale metabolic model of Uncinocarpus reesii (strain UAMH 1704): 3 reactions and 3 genes.
The model assigns no subsystems; reactions are grouped by the KEGG pathway of their KEGG reaction, so a group may be only a fragment of its pathway. Arrows are two-way because the pipeline did not curate directions.

1. L-Valine:2-oxoglutarate aminotransferase, EC 2.6.1.42, 2.6.1.6
   3-methyl-2-oxobutanoate + L-glutamate <-> L-valine zwitterion + 2-oxoglutarate  (intracellular)
   Genes: UREG_04466 or UREG_05630 or UREG_06059

2. L-Isoleucine:2-oxoglutarate aminotransferase, EC 2.6.1.42, 2.6.1.67
   2-oxoglutarate + L-isoleucine zwitterion <-> (S)-3-methyl-2-oxovalerate + L-glutamate  (intracellular)
   Genes: UREG_04466 or UREG_05630 or UREG_06059

3. L-Leucine:2-oxoglutarate aminotransferase, EC 2.6.1.42, 2.6.1.6, 2.6.1.67
   4-methyl-2-oxopentanoate + L-glutamate <-> L-leucine zwitterion + 2-oxoglutarate  (intracellular)
   Genes: UREG_04466 or UREG_05630 or UREG_06059

Subsystem: Glucosinolate biosynthesis